Aradu.72XAG targets (part 1 of 2)
Arachis duranensis, PlantRegMap

Method: promoter scan with the factor's binding motif, no further support

Genes with the motif in their promoter (2667):
Aradu.GM5FM, Aradu.1VK2V, Aradu.X24K9, Aradu.9L9TA, Aradu.C3IET, Aradu.F0BNN, Aradu.2XA08, Aradu.TWF79, Aradu.P7XGK, Aradu.87U6U, Aradu.C5CRP, Aradu.NMQ1N, Aradu.8H45I, Aradu.5S87X, Aradu.U5MX6, Aradu.1YE7N, Aradu.9RZ6U, Aradu.YQG3K, Aradu.NMH7B, Aradu.X4V0J, Aradu.6VU3X, Aradu.0N117, Aradu.H5DGA, Aradu.H2TW1, Aradu.M8L82,
Aradu.LM4BA, Aradu.Y18ZY, Aradu.FXX43, Aradu.84WRN, Aradu.AZ535, Aradu.PR6R0, Aradu.5BZ3A, Aradu.0T5YP, Aradu.FCP1P, Aradu.WR3X2, Aradu.R8B4M, Aradu.13J3H, Aradu.Y5XW5, Aradu.T8QJB, Aradu.AA5JL, Aradu.BV0GQ, Aradu.U4EKF, Aradu.WA9YH, Aradu.W11AH, Aradu.QPP5I, Aradu.C4HNC, Aradu.S2FKH, Aradu.RS38S, Aradu.G9P91, Aradu.X9T6W,
Aradu.7N2UH, Aradu.ZFG9D, Aradu.845TH, Aradu.H5ZX3, Aradu.AT4F1, Aradu.TT7W3, Aradu.9143Q, Aradu.09JHP, Aradu.9NX2L, Aradu.NB41M, Aradu.ML4Y0, Aradu.PE481, Aradu.DRU4H, Aradu.07VYH, Aradu.16FGX, Aradu.UU2AI, Aradu.819DH, Aradu.FN7UX, Aradu.LU25J, Aradu.3E2SZ, Aradu.1RK1Y, Aradu.A9H9T, Aradu.538H3, Aradu.2CQ5F, Aradu.11MBK,
Aradu.MVY6S, Aradu.FB5A8, Aradu.L75IP, Aradu.E7E3E, Aradu.3E07Q, Aradu.MA4F6, Aradu.WAR3T, Aradu.J5HSK, Aradu.LL6JS, Aradu.KE2BF, Aradu.MM1J3, Aradu.6XN0Z, Aradu.MYV5A, Aradu.V0J59, Aradu.57TG1, Aradu.9MN88, Aradu.42SQT, Aradu.1AJ1T, Aradu.TCG3R, Aradu.66QAM, Aradu.N80MH, Aradu.TVQ04, Aradu.B85DM, Aradu.Z3KHT, Aradu.M3MXB,
Aradu.47T2G, Aradu.E252Y, Aradu.MM2LQ, Aradu.L3C1J, Aradu.IX7GB, Aradu.D3M3F, Aradu.TLI73, Aradu.751D4, Aradu.1D475, Aradu.M2NRW, Aradu.YP0M1, Aradu.RH834, Aradu.BC377, Aradu.PSF4U, Aradu.Q0BWX, Aradu.104Z2, Aradu.HK8SG, Aradu.BD7BL, Aradu.14CGX, Aradu.E1LE1, Aradu.QKN26, Aradu.2VV41, Aradu.YSS6Z, Aradu.PXP20, Aradu.4TR4G,
Aradu.R9MQN, Aradu.A8RZ6, Aradu.81T2E, Aradu.6WN2X, Aradu.B9V9S, Aradu.LYT92, Aradu.C1HUG, Aradu.9V5ZR, Aradu.4094W, Aradu.G1QM1, Aradu.DAB9P, Aradu.25S4L, Aradu.SS76M, Aradu.73U9A, Aradu.N5EXG, Aradu.WGJ9L, Aradu.K4GSH, Aradu.N4WED, Aradu.NZM5S, Aradu.F9SRB, Aradu.5816Z, Aradu.IBN7N, Aradu.P5VH9, Aradu.P4NS0, Aradu.X62Q9,
Aradu.A9QYT, Aradu.KIZ8T, Aradu.K3YEA, Aradu.888CN, Aradu.5UT0G, Aradu.JW82A, Aradu.1V83A, Aradu.3A2RD, Aradu.UB2GM, Aradu.3V31S, Aradu.ZJ0E3, Aradu.C2MQV, Aradu.33DU6, Aradu.KA3Z7, Aradu.B1BB8, Aradu.3ZB6Y, Aradu.T12I0, Aradu.UE0GH, Aradu.T7JRT, Aradu.50C7L, Aradu.X6GPL, Aradu.010B0, Aradu.DY3X1, Aradu.E95Y0, Aradu.SRY7A,
Aradu.91ZD1, Aradu.JL67Z, Aradu.15R8P, Aradu.M75VS, Aradu.9U9ZM, Aradu.RA5V5, Aradu.DZY4R, Aradu.N0A9V, Aradu.J4TMA, Aradu.AJ0ZM, Aradu.W4RTP, Aradu.E4QK5, Aradu.XS8SA, Aradu.UB13R, Aradu.TP7W2, Aradu.YWN27, Aradu.1T8BP, Aradu.M1U5G, Aradu.J5N9U, Aradu.Z9F6T, Aradu.8PB60, Aradu.JB39Y, Aradu.C9SWB, Aradu.PUN7W, Aradu.R8RVW,
Aradu.262RH, Aradu.1D4XY, Aradu.GD8PU, Aradu.M7J07, Aradu.TA9IB, Aradu.Q383D, Aradu.N6FMH, Aradu.S8ZTL, Aradu.L82NR, Aradu.KL0CI, Aradu.44DMI, Aradu.H0Z12, Aradu.2Z3D9, Aradu.H43J8, Aradu.8E61R, Aradu.FB389, Aradu.40I5I, Aradu.CTD68, Aradu.BPN9K, Aradu.SG6FQ, Aradu.HF391, Aradu.EMW7W, Aradu.2M8T2, Aradu.VMK7V, Aradu.5296S,
Aradu.EZQ2B, Aradu.25H68, Aradu.MA69I, Aradu.W3HAE, Aradu.BY9UZ, Aradu.LH845, Aradu.DKE60, Aradu.3Q89L, Aradu.X7XG2, Aradu.S1LSX, Aradu.DMV7S, Aradu.ZUE9T, Aradu.SAM0J, Aradu.JK93I, Aradu.J28KA, Aradu.F1E13, Aradu.K2UUX, Aradu.LD1MJ, Aradu.767KT, Aradu.MW8Q2, Aradu.77ZLW, Aradu.E7CY7, Aradu.J8133, Aradu.3IM1W, Aradu.DQQ9H,
Aradu.GA8V3, Aradu.49YYG, Aradu.K1N76, Aradu.HE8WY, Aradu.YBK6Q, Aradu.Q86QI, Aradu.MIN9E, Aradu.79WL3, Aradu.JIY1W, Aradu.UV8VI, Aradu.N2FR7, Aradu.WZ9XH, Aradu.C9WSQ, Aradu.K1YST, Aradu.AI49Y, Aradu.D6ZEJ, Aradu.98VQZ, Aradu.79L6D, Aradu.Z31WB, Aradu.RS206, Aradu.TTC2Y, Aradu.HT8Q0, Aradu.Y8PMR, Aradu.PXZ8J, Aradu.QPZ5M,
Aradu.58WGM, Aradu.P6XC8, Aradu.523JD, Aradu.42J9L, Aradu.GH0GI, Aradu.ZS0NF, Aradu.L6MX4, Aradu.0IF2C, Aradu.C0B8A, Aradu.916CV, Aradu.FSE0J, Aradu.94FW0, Aradu.2X4WG, Aradu.86C6D, Aradu.01EU1, Aradu.BN5YM, Aradu.3LS9D, Aradu.MM1TL, Aradu.76H6A, Aradu.V0C7N, Aradu.E84ZM, Aradu.02CFW, Aradu.4V7WC, Aradu.HUX3X, Aradu.4DZ8A,
Aradu.Z21WN, Aradu.RQ5UT, Aradu.56TMI, Aradu.X0L98, Aradu.YI81U, Aradu.16YSS, Aradu.88V1K, Aradu.A49MI, Aradu.YCH9Z, Aradu.IW7Z9, Aradu.J2107, Aradu.56SP3, Aradu.HZ14S, Aradu.QXA3H, Aradu.52IU0, Aradu.C80QS, Aradu.BFS6F, Aradu.QS6FI, Aradu.5C0FV, Aradu.7673S, Aradu.4T0IX, Aradu.BDC82, Aradu.FC7NZ, Aradu.QX89J, Aradu.J1AAV,
Aradu.R888C, Aradu.YL141, Aradu.PHM8Q, Aradu.3Q3JC, Aradu.CLR4Q, Aradu.Y4VNZ, Aradu.WDQ7I, Aradu.81HER, Aradu.S2S1T, Aradu.M56BJ, Aradu.0PH5I, Aradu.Q22GT, Aradu.IPN47, Aradu.M5VDF, Aradu.ZBY90, Aradu.383XS, Aradu.RQN2P, Aradu.E6113, Aradu.L5IHI, Aradu.D2W96, Aradu.KQ6LZ, Aradu.ANN7C, Aradu.25I0S, Aradu.GH6V7, Aradu.LF7M7,
Aradu.068N6, Aradu.TAF27, Aradu.P34AE, Aradu.H0HJA, Aradu.43H0L, Aradu.T66V7, Aradu.HC115, Aradu.D8A9E, Aradu.U83W4, Aradu.GAG1Y, Aradu.DS41E, Aradu.FV1SH, Aradu.R1BYD, Aradu.UE0ET, Aradu.L9AJZ, Aradu.Y4L19, Aradu.XE5AY, Aradu.S8EBU, Aradu.VW5I8, Aradu.546FD, Aradu.AH9TD, Aradu.16E7C, Aradu.MM04T, Aradu.46LB0, Aradu.LFN02,
Aradu.E7K70, Aradu.5M3BR, Aradu.3Z3WB, Aradu.43ER3, Aradu.GDG5H, Aradu.5UC9S, Aradu.DE61N, Aradu.76095, Aradu.7P81T, Aradu.ED6QC, Aradu.F3K4J, Aradu.C0K46, Aradu.SF16R, Aradu.S1SEC, Aradu.QD7TL, Aradu.VQ3CW, Aradu.WW2KM, Aradu.U2YMJ, Aradu.EL623, Aradu.NA64A, Aradu.9T0WS, Aradu.FW5R5, Aradu.P4XEI, Aradu.R6ATW, Aradu.GK38A,
Aradu.RW6A6, Aradu.TK9TC, Aradu.S8SMF, Aradu.6NT0X, Aradu.L4IDY, Aradu.YY1U3, Aradu.AZ7IP, Aradu.ZY67R, Aradu.MT2DA, Aradu.276FV, Aradu.4C25F, Aradu.26MLJ, Aradu.KMK70, Aradu.VU8BB, Aradu.L6KDY, Aradu.LR2WR, Aradu.D41SZ, Aradu.33143, Aradu.T908D, Aradu.APR5V, Aradu.489Q8, Aradu.AP5ZW, Aradu.HW9GG, Aradu.275CP, Aradu.R3I62,
Aradu.XM1M6, Aradu.C9UKX, Aradu.7Z2RH, Aradu.LJC5T, Aradu.Q1ER6, Aradu.LIE0U, Aradu.H62ZL, Aradu.P9TWB, Aradu.3GN04, Aradu.AU6BY, Aradu.B29D3, Aradu.XE8WZ, Aradu.5A4S0, Aradu.S5NJT, Aradu.RL0Z6, Aradu.K14NU, Aradu.GHW3X, Aradu.2G9F1, Aradu.66L0Y, Aradu.341VH, Aradu.Q173L, Aradu.3NM6G, Aradu.T7MX5, Aradu.QK7C4, Aradu.ZA7E0,
Aradu.Z1026, Aradu.U1A8I, Aradu.4PU4Z, Aradu.CF9WQ, Aradu.JT3Z0, Aradu.3C2UU, Aradu.QQF5Y, Aradu.S5TLX, Aradu.PHY87, Aradu.65Y8V, Aradu.DN45L, Aradu.B60Y7, Aradu.BQ4S6, Aradu.DWK8Z, Aradu.SP6H0, Aradu.FMZ3W, Aradu.KDN7B, Aradu.VD0LU, Aradu.P5027, Aradu.UL8F2, Aradu.80LAN, Aradu.FG45A, Aradu.S7PJI, Aradu.KPU9Q, Aradu.T44LE,
Aradu.CU1N5, Aradu.MJT2G, Aradu.G14KF, Aradu.A7CMV, Aradu.QMP78, Aradu.K5DCT, Aradu.N93Y5, Aradu.2J9A4, Aradu.HIV2G, Aradu.Z42ID, Aradu.30F2J, Aradu.83FUY, Aradu.PW6QG, Aradu.W78YC, Aradu.X05V0, Aradu.ZG46M, Aradu.38T1L, Aradu.376FV, Aradu.BG2U6, Aradu.Y6DMI, Aradu.7HS2D, Aradu.M9DQQ, Aradu.T8ILN, Aradu.HE8A8, Aradu.0I1GU,
Aradu.P3BR9, Aradu.7X97K, Aradu.E62NC, Aradu.JS4GH, Aradu.C9RZ4, Aradu.YD29Q, Aradu.G7NI9, Aradu.EQ3HU, Aradu.CU5HL, Aradu.AM65N, Aradu.YN49L, Aradu.HKL6E, Aradu.6E9ET, Aradu.UK9Q3, Aradu.KR2M4, Aradu.2IG4B, Aradu.J6GHV, Aradu.J6CFF, Aradu.L9SHV, Aradu.QV720, Aradu.A07D4, Aradu.9ZE8Y, Aradu.U4EUM, Aradu.N7L1J, Aradu.U9BS0,
Aradu.XR2E8, Aradu.MLK76, Aradu.GWQ57, Aradu.R4T8V, Aradu.5M43J, Aradu.97Y2Q, Aradu.RQH3E, Aradu.HR1U2, Aradu.56HGP, Aradu.GJH4J, Aradu.G9WGP, Aradu.FN6IF, Aradu.9UH7N, Aradu.4KT3S, Aradu.MCD22, Aradu.LQC4C, Aradu.5N3KM, Aradu.01SQW, Aradu.S6LVZ, Aradu.U8TGW, Aradu.R0LQU, Aradu.E8EJ7, Aradu.AU7RR, Aradu.E9QI4, Aradu.C1IWL,
Aradu.I1CLH, Aradu.8C4W9, Aradu.8TU5G, Aradu.4X77S, Aradu.UI9VM, Aradu.8V3QK, Aradu.8Q5J5, Aradu.1S809, Aradu.WV2AU, Aradu.P31HB, Aradu.DT3LR, Aradu.Y41N6, Aradu.JK8QK, Aradu.RTR6L, Aradu.M2HKZ, Aradu.Q5XDE, Aradu.DA7MW, Aradu.J3MG7, Aradu.Q3FM7, Aradu.W1G6S, Aradu.MT8XL, Aradu.S5W17, Aradu.6YP85, Aradu.LB3JW, Aradu.787RK,
Aradu.BD2W3, Aradu.KV1U9, Aradu.78ZXW, Aradu.00IK1, Aradu.ME3VG, Aradu.31L5X, Aradu.YG73I, Aradu.N741F, Aradu.SQ8NZ, Aradu.5D42D, Aradu.2SS2B, Aradu.X3HVV, Aradu.QX8KD, Aradu.W0TET, Aradu.4W071, Aradu.XZG8N, Aradu.FH1T2, Aradu.H563E, Aradu.4D16J, Aradu.33QAR, Aradu.NX7AF, Aradu.YM3QI, Aradu.5JL10, Aradu.19W8X, Aradu.VY5NG,
Aradu.Z6UH4, Aradu.DRT1C, Aradu.89AC8, Aradu.KNV7E, Aradu.LVQ5H, Aradu.QDB5N, Aradu.VK4DU, Aradu.5VG6J, Aradu.1N0JJ, Aradu.E0QB1, Aradu.PE3WU, Aradu.TBC3N, Aradu.47W35, Aradu.YRE5W, Aradu.R2YBN, Aradu.XY8KB, Aradu.YS103, Aradu.B8B5M, Aradu.D5Z0P, Aradu.19IAY, Aradu.ZN9Y3, Aradu.Z87LD, Aradu.87371, Aradu.UF0BI, Aradu.CK7PM,
Aradu.B5T68, Aradu.UG8LB, Aradu.Z8KFS, Aradu.5EF4H, Aradu.X5CSZ, Aradu.EZ25P, Aradu.7Z1Y3, Aradu.24PJW, Aradu.P9XN0, Aradu.Q018E, Aradu.9SN7A, Aradu.I9A9V, Aradu.TF9ZM, Aradu.RGQ39, Aradu.7GF98, Aradu.BJE69, Aradu.4MV8Q, Aradu.RD48R, Aradu.I957I, Aradu.4FN4U, Aradu.CVP8E, Aradu.W9Q7M, Aradu.G6PA6, Aradu.ME61T, Aradu.KCS8E,
Aradu.DBS8U, Aradu.UI584, Aradu.5L41W, Aradu.75PQX, Aradu.FJ6K3, Aradu.9B0JF, Aradu.Z42XR, Aradu.17CVU, Aradu.9D18Y, Aradu.9093P, Aradu.DB16L, Aradu.61XF1, Aradu.9HU3G, Aradu.R6QT2, Aradu.85HZZ, Aradu.XC1WF, Aradu.797TT, Aradu.42UNZ, Aradu.WJS9D, Aradu.Y66CW, Aradu.UBN0Y, Aradu.0TG7W, Aradu.E15MH, Aradu.Y5Z1I, Aradu.JHI5J,
Aradu.JZV9T, Aradu.M38D2, Aradu.B6TUW, Aradu.JQL2M, Aradu.N2ER6, Aradu.3SZ7G, Aradu.R3U8P, Aradu.2GH2J, Aradu.JD5P9, Aradu.FNM4G, Aradu.VS85S, Aradu.6M72T, Aradu.10SXV, Aradu.F97AX, Aradu.B49MM, Aradu.YY7T6, Aradu.9G3BP, Aradu.K2WQP, Aradu.C87QH, Aradu.VY606, Aradu.PY3JL, Aradu.142E0, Aradu.1L0CE, Aradu.8MU6L, Aradu.E57C5,
Aradu.U1XFT, Aradu.VC6QR, Aradu.VXB34, Aradu.RAP3E, Aradu.27F17, Aradu.UDE5G, Aradu.82TF8, Aradu.V67TA, Aradu.3P5HB, Aradu.3RZ4S, Aradu.Y3257, Aradu.3N31Q, Aradu.VSA8A, Aradu.512HD, Aradu.G69VN, Aradu.QH7UZ, Aradu.A6WNC, Aradu.KDH0U, Aradu.FG7MN, Aradu.XT74J, Aradu.H1QBS, Aradu.96FID, Aradu.0YT1E, Aradu.5X1SL, Aradu.GZ0CM,
Aradu.M9SGQ, Aradu.0U6ES, Aradu.0C55M, Aradu.SA7AK, Aradu.LFR51, Aradu.52GNW, Aradu.L2QMC, Aradu.39DM5, Aradu.U8Q11, Aradu.4YW7S, Aradu.H9I5J, Aradu.Y5KV9, Aradu.F6Q7E, Aradu.ELV3Q, Aradu.V6MYN, Aradu.LSK26, Aradu.9Z3PB, Aradu.E1B1W, Aradu.76BA1, Aradu.660J9, Aradu.H32L1, Aradu.X2MEL, Aradu.CMA17, Aradu.7P0LU, Aradu.YHS2Y,
Aradu.L7ERT, Aradu.HS65R, Aradu.MP2U2, Aradu.Y60WH, Aradu.H9VE0, Aradu.VA3W7, Aradu.UH6CK, Aradu.1H5NS, Aradu.IA52W, Aradu.8E2ZD, Aradu.RA7IM, Aradu.1M5J0, Aradu.Y9KF9, Aradu.YJ9R6, Aradu.DT9DS, Aradu.1AA4A, Aradu.EX5YL, Aradu.G1M8H, Aradu.LA4Y6, Aradu.09ITS, Aradu.SC3I7, Aradu.F1XZH, Aradu.3XX5T, Aradu.66MDA, Aradu.B7F0G,
Aradu.5IN4K, Aradu.M0J4F, Aradu.K41I0, Aradu.V2N56, Aradu.70U4X, Aradu.EZF06, Aradu.JB3UH, Aradu.76YTI, Aradu.LA4G9, Aradu.Y6NXB, Aradu.0U2CS, Aradu.7Q4DG, Aradu.NT5VD, Aradu.K0VLN, Aradu.IZZ0U, Aradu.G8EKB, Aradu.T06K7, Aradu.HU8UH, Aradu.U444C, Aradu.5FI5Z, Aradu.L4H61, Aradu.EQ5F3, Aradu.V5SB4, Aradu.Q6DNK, Aradu.D8NDB,
Aradu.0RA4R, Aradu.PX793, Aradu.CA6PJ, Aradu.YGS80, Aradu.DW9IA, Aradu.QI6QN, Aradu.RW9W8, Aradu.Q17ZW, Aradu.UXK5V, Aradu.72595, Aradu.YQJ21, Aradu.UM7TW, Aradu.A24RB, Aradu.394BE, Aradu.XR6FZ, Aradu.N49RI, Aradu.SM4R2, Aradu.30Y6C, Aradu.31HAC, Aradu.HEX80, Aradu.60IB6, Aradu.Y3EGS, Aradu.87D0W, Aradu.Z3Z40, Aradu.SR13Z,
Aradu.PJE37, Aradu.0Q24B, Aradu.HFY72, Aradu.U6MQJ, Aradu.UHQ7N, Aradu.A9DAK, Aradu.18DQZ, Aradu.3RL8Y, Aradu.87AIU, Aradu.90D6L, Aradu.69XBZ, Aradu.K26ER, Aradu.G837S, Aradu.3BA5T, Aradu.07IAJ, Aradu.P7UBS, Aradu.3V1BQ, Aradu.BZ893, Aradu.75J9J, Aradu.JR6ZK, Aradu.V220X, Aradu.NT68M, Aradu.DA52Z, Aradu.K8F9G, Aradu.YC3N7,
Aradu.YWN5L, Aradu.5F8QQ, Aradu.D5P4B, Aradu.AY0CP, Aradu.K7K8B, Aradu.D24Y8, Aradu.WUY5N, Aradu.HC4TT, Aradu.1GC85, Aradu.I0VWK, Aradu.YKE5U, Aradu.LU9L5, Aradu.431XY, Aradu.HQV6L, Aradu.P89CD, Aradu.R2WCM, Aradu.DC8XI, Aradu.TV3WI, Aradu.HU29Z, Aradu.2SQ9G, Aradu.GS2C9, Aradu.R1DHB, Aradu.P8KM7, Aradu.055UL, Aradu.UX2B6,
Aradu.NK0QH, Aradu.PYL30, Aradu.J3J8L, Aradu.C5F1U, Aradu.T7N4Z, Aradu.VKF10, Aradu.M6A79, Aradu.4SZ53, Aradu.8V1CQ, Aradu.19IZS, Aradu.1K9RY, Aradu.4IV9Z, Aradu.EU9MI, Aradu.817IP, Aradu.R2TG0, Aradu.Q77LJ, Aradu.UF8GX, Aradu.9AW6M, Aradu.I83YD, Aradu.L5GD0, Aradu.XZ249, Aradu.FCE0K, Aradu.E2BAC, Aradu.V1K3S, Aradu.L7C00,
Aradu.VJ006, Aradu.E880U, Aradu.JQ50R, Aradu.F7BLG, Aradu.C2BM8, Aradu.K81IQ, Aradu.EZK0Z, Aradu.A75XB, Aradu.KEG9Z, Aradu.BW310, Aradu.XP8IA, Aradu.X9A64, Aradu.3J7Z6, Aradu.4UX7L, Aradu.U5A8Y, Aradu.GV26J, Aradu.Q3EMG, Aradu.GAT75, Aradu.H66HD, Aradu.RBT52, Aradu.L8FLE, Aradu.GM0TR, Aradu.1RQ4M, Aradu.HU0DB, Aradu.BNK96,
Aradu.R03U5, Aradu.N9WXW, Aradu.9P822, Aradu.M79MW, Aradu.QIZ9S, Aradu.6R69J, Aradu.G283F, Aradu.BR8JM, Aradu.8C9N3, Aradu.A7RL9, Aradu.G28UT, Aradu.AU4EM, Aradu.MZB9B, Aradu.DW8RE, Aradu.UM6GV, Aradu.G7TZ6, Aradu.N71TY, Aradu.20W1Q, Aradu.F6TLB, Aradu.T82KB, Aradu.ZTB0Y, Aradu.M953W, Aradu.18NNY, Aradu.ML6MA, Aradu.BI5MM,
Aradu.E2930, Aradu.AK8HB, Aradu.J3GJ6, Aradu.V3HC5, Aradu.G8QGB, Aradu.H122Q, Aradu.C5W7K, Aradu.CA5MI, Aradu.L8Z8Y, Aradu.7HE2F, Aradu.RIP74, Aradu.BA3PZ, Aradu.09LLW, Aradu.40AX1, Aradu.Z53X8, Aradu.RI35R, Aradu.DDK47, Aradu.I3P9Q, Aradu.86IX3, Aradu.9P3WJ, Aradu.VF0WJ, Aradu.X1LBW, Aradu.HIR3E, Aradu.GHK20, Aradu.P778G,
Aradu.VBL0N, Aradu.0D6G3, Aradu.I4VPY, Aradu.Q719V, Aradu.5R394, Aradu.C6P70, Aradu.41QE6, Aradu.3LJ8U, Aradu.69H8E, Aradu.HY7TP, Aradu.H8XMU, Aradu.T5EIW, Aradu.SD5GW, Aradu.DK48U, Aradu.E1338, Aradu.EAZ6K, Aradu.31I1D, Aradu.D0QB6, Aradu.MY53P, Aradu.4MI8J, Aradu.7N4IR, Aradu.648HW, Aradu.8G93R, Aradu.R9A82, Aradu.4ND9X,
Aradu.Y3FGT, Aradu.D1DYZ, Aradu.6ZM4I, Aradu.LD1LF, Aradu.XA7KS, Aradu.RMY89, Aradu.V7EH0, Aradu.R7GNF, Aradu.31JVP, Aradu.MA9YS, Aradu.60SXC, Aradu.S3B69, Aradu.119MD, Aradu.6Q0K6, Aradu.L9ZQ2, Aradu.P79Z0, Aradu.M740Z, Aradu.47BJJ, Aradu.VJ5DM, Aradu.W296H, Aradu.HDS9Y, Aradu.H99D5, Aradu.TIB36, Aradu.HJ8Q1, Aradu.CG86T,
Aradu.NPL4W, Aradu.AJ53V, Aradu.9Y8SB, Aradu.Q4ZMZ, Aradu.QV14S, Aradu.3C7S0, Aradu.GE9NM, Aradu.97H3I, Aradu.T1B7N, Aradu.LGZ89, Aradu.D9N4K, Aradu.E1SS9, Aradu.F623P, Aradu.QC0V1, Aradu.C0J5W, Aradu.3RM3I, Aradu.H4UJC, Aradu.RAS9Y, Aradu.4V3MR, Aradu.G3ADH, Aradu.A3ZXV, Aradu.28EXN, Aradu.HW2NL, Aradu.XI7P5, Aradu.T0K7A,
Aradu.T61Z7, Aradu.F84AW, Aradu.DPF5W, Aradu.01CU7, Aradu.RR1FI, Aradu.0Q76K, Aradu.A75ZA, Aradu.I2H6I, Aradu.403SG, Aradu.FI2RL, Aradu.W7JB7, Aradu.52BXA, Aradu.R7LNQ, Aradu.6JI26, Aradu.E742J, Aradu.UJ5WJ, Aradu.L2RSA, Aradu.3GB16, Aradu.RSI8W, Aradu.ZG8PM, Aradu.VXK5T, Aradu.ZT9FV, Aradu.IS3JX, Aradu.G2D0X, Aradu.263JN,
Aradu.P2CHD, Aradu.6896W, Aradu.PDE02, Aradu.NE5AQ, Aradu.B74MT, Aradu.CX76I, Aradu.T50NW, Aradu.LL342, Aradu.013ZR, Aradu.1H92I, Aradu.W20Z3, Aradu.173GL, Aradu.LV0E1, Aradu.8YR6B, Aradu.F6ABZ, Aradu.584LW, Aradu.6N9K2, Aradu.PU1U8, Aradu.6VC8T, Aradu.MMZ7F, Aradu.Q1RM3, Aradu.M49FZ, Aradu.FA8DG, Aradu.EH7WC, Aradu.PL0L2,
Aradu.I10GE, Aradu.Y5JUW, Aradu.A9UGC, Aradu.XF6CH, Aradu.HK7DN, Aradu.P13KG, Aradu.TEG8A, Aradu.YQM8E, Aradu.9P0WV, Aradu.8ZH5E, Aradu.CX437, Aradu.C523Q, Aradu.KWW2U, Aradu.NC53W, Aradu.MLY6C, Aradu.GSV8K, Aradu.CNH45, Aradu.06BAT, Aradu.WK1H7, Aradu.23YFK, Aradu.QV4X1, Aradu.BA9Z0, Aradu.5SZ9R, Aradu.Y2Y19, Aradu.RG31X,
Aradu.BE233, Aradu.6VA4U, Aradu.WBD6L, Aradu.15LRL, Aradu.1QJ22, Aradu.299JM, Aradu.1V0X4, Aradu.QT9TX, Aradu.KD2EN, Aradu.I96IM, Aradu.71PQR, Aradu.545W2, Aradu.N624Z, Aradu.KM0LY, Aradu.EL8GM, Aradu.69AGR, Aradu.Q21Y2, Aradu.ST3ZN, Aradu.U5EYY, Aradu.KV3DB, Aradu.Q01FG, Aradu.M6KZ6, Aradu.Y5MD8, Aradu.YXE38, Aradu.NKY3S,
Aradu.42LIU, Aradu.Z6I4Q, Aradu.CA0F7, Aradu.G14RK, Aradu.UPS4N, Aradu.3VR18, Aradu.7I9JY, Aradu.Y1RGP, Aradu.GWZ7A, Aradu.Q3XCN, Aradu.WS1M9, Aradu.UKY8R, Aradu.J7N5K, Aradu.W0GKN, Aradu.WK5VL, Aradu.JC2LL, Aradu.UKP00, Aradu.RYC13, Aradu.TBV51, Aradu.LZJ12, Aradu.ISV8J, Aradu.4K5HQ, Aradu.L60QQ, Aradu.H440C, Aradu.M6WGD,
Aradu.HL0I9, Aradu.3A52X, Aradu.V5DBD, Aradu.02ZKU, Aradu.9FE11, Aradu.PYT5N, Aradu.FJ2MI, Aradu.144RM, Aradu.1E9H5, Aradu.S5QNF, Aradu.Q0XNV, Aradu.3ZF9R, Aradu.FZ3I8, Aradu.D7GFD, Aradu.Y7IE8, Aradu.592LJ, Aradu.096TH, Aradu.K45PE, Aradu.Z6652, Aradu.033W0, Aradu.WJ45Z, Aradu.14JGK, Aradu.5N8JV, Aradu.A5KPD, Aradu.4MP6Z,
Aradu.IZ2A8, Aradu.3XI0L, Aradu.H0PW6, Aradu.D20L9, Aradu.9XI8P, Aradu.RV0AJ, Aradu.1DT27, Aradu.6B7RY, Aradu.Q03S6, Aradu.EW2BZ, Aradu.G18XJ, Aradu.KB85J, Aradu.AT24G, Aradu.U0KK7, Aradu.3Z1PJ, Aradu.UX959, Aradu.10B9L, Aradu.W3VUI, Aradu.E1Y4G, Aradu.ER175, Aradu.33QQ9, Aradu.XA20N, Aradu.M8IZW, Aradu.V2JDX, Aradu.RX3FZ,
Aradu.LC1QH, Aradu.TG4XD, Aradu.6A5G6, Aradu.H2D6Q, Aradu.LJ153, Aradu.PM81Q, Aradu.0GC35, Aradu.Q344D, Aradu.L71CJ, Aradu.GI8Z2, Aradu.9R2ZP, Aradu.EQE9W, Aradu.9S6ZF, Aradu.Q2T2Z, Aradu.Z7IW7, Aradu.HI40M, Aradu.FKX4P, Aradu.6NU8A, Aradu.SS90F, Aradu.61J19, Aradu.TE66R, Aradu.LYQ7W, Aradu.X1RIB, Aradu.7CE6B, Aradu.RMG12,
Aradu.R6F1Q, Aradu.1JR0I, Aradu.55FFX, Aradu.96480, Aradu.NNU0Y, Aradu.29VTX, Aradu.E1TDI, Aradu.MBU55, Aradu.1D34I, Aradu.7F8P0, Aradu.51XRF, Aradu.F81FV, Aradu.99JLM, Aradu.88XP3, Aradu.W37S8, Aradu.Z561G, Aradu.JY1UA, Aradu.ZEP2Q, Aradu.V912X, Aradu.1W9KV, Aradu.UBA1Y, Aradu.38MP3, Aradu.S5PR2, Aradu.860MI, Aradu.QW3N6,
Aradu.RYH58, Aradu.9401Q, Aradu.56KME, Aradu.QD1UR, Aradu.HLL9G, Aradu.W9VCT, Aradu.5S0HA, Aradu.GQI2P, Aradu.P46X1, Aradu.NV5LW, Aradu.B7233, Aradu.V1NXI, Aradu.6BY4N, Aradu.I4CZN, Aradu.93CE1, Aradu.F4DAN, Aradu.L3XMS, Aradu.FPU8X, Aradu.05LIY, Aradu.FC172, Aradu.26N74, Aradu.C8Q2A, Aradu.Q80P2, Aradu.RRZ1P, Aradu.CAP8P,
Aradu.62ILE, Aradu.7XY8V, Aradu.LX505, Aradu.X34WV, Aradu.V4L4B, Aradu.NL2WD, Aradu.D0HA0, Aradu.78F4Z, Aradu.PJ4TM, Aradu.M49GJ, Aradu.N9ISK, Aradu.H85GS, Aradu.E3CYC, Aradu.KP12T, Aradu.9D49Q, Aradu.0Y576, Aradu.D61XK, Aradu.TZP0J, Aradu.L9J8Y, Aradu.6AU1U, Aradu.D892Z, Aradu.0Z5GQ, Aradu.2B9FT, Aradu.1M9DY, Aradu.C4R9R,
Aradu.JEU9Y, Aradu.4D3N6, Aradu.0EX29, Aradu.UTN3K, Aradu.RY6HH, Aradu.A0NLR, Aradu.KY78Q, Aradu.L5MT3, Aradu.H8CYD, Aradu.GV115, Aradu.8H61H, Aradu.C6S61, Aradu.UM5VR, Aradu.WK52B, Aradu.P7A87, Aradu.TK1US, Aradu.89U38, Aradu.70V4M, Aradu.CX9HG, Aradu.80298, Aradu.98V8B, Aradu.GBV5L, Aradu.04SFI, Aradu.LZ6ZA, Aradu.10ZFH
